Ribosome 30S subunit in Flagellatimonas centrodinii R2A-3

Genome GCF_016918765.2 (Gammaproteobacteria); 19 of 21 orthologous groups present.

- RpsA, Ribosomal protein S1 (COG0539): JN531_RS15250 (WP_228349706.1, 556 aa)
- RpsD, Ribosomal protein S4 or related protein (COG0522): JN531_RS03290 (WP_228347432.1, 206 aa)
- RpsE, Ribosomal protein S5 (COG0098): JN531_RS03325 (WP_228349968.1, 168 aa)
- RpsF, Ribosomal protein S6 (COG0360): JN531_RS11635 (WP_228349032.1, 138 aa)
- RpsG, Ribosomal protein S7 (COG0049): JN531_RS03430 (WP_228347458.1, 157 aa)
- RpsH, Ribosomal protein S8 (COG0096): JN531_RS03340 (WP_228347440.1, 132 aa)
- RpsI, Ribosomal protein S9 (COG0103): JN531_RS09875 (WP_228348707.1, 135 aa)
- RpsJ, Ribosomal protein S10 (COG0051): JN531_RS03415 (WP_228347455.1, 105 aa)
- RpsK, Ribosomal protein S11 (COG0100): JN531_RS03295 (WP_228347433.1, 131 aa)
- RpsL, Ribosomal protein S12 (COG0048): JN531_RS03435 (WP_228347459.1, 131 aa)
- RpsM, Ribosomal protein S13 (COG0099): JN531_RS03300 (WP_228347434.1, 118 aa)
- RpsN, Ribosomal protein S14 (COG0199): JN531_RS03345 (WP_228347441.1, 101 aa)
- RpsO, Ribosomal protein S15P/S13E (COG0184): JN531_RS12385 (WP_228349170.1, 89 aa)
- RpsP, Ribosomal protein S16 (COG0228): JN531_RS13790 (WP_228349437.1, 85 aa)
- RpsQ, Ribosomal protein S17 (COG0186): JN531_RS03365 (WP_228347445.1, 93 aa)
- RpsR, Ribosomal protein S18 (COG0238): JN531_RS11640 (WP_228349033.1, 75 aa)
- RpsS, Ribosomal protein S19 (COG0185): JN531_RS03390 (WP_228347450.1, 90 aa)
- RpsT, Ribosomal protein S20 (COG0268): JN531_RS00725 (WP_228346937.1, 87 aa)
- RpsU, Ribosomal protein S21 (COG0828): JN531_RS07340 (WP_228348214.1, 71 aa)
Not found in this genome: RpsB (COG0052), RpsC (COG0092)
